A KEGG organism pathway
Organism: Pyrococcus furiosus DSM 3638 (Prokaryotes > Archaea > Methanobacteriota > Pyrococcus)
Derived from the reference map by orthology, which does not show that the pathway is active here.

Reaction sequence 1
Step 1: IMP => N6-(1,2-Dicarboxyethyl)-AMP. GTP + IMP + L-Aspartate <=> GDP + Orthophosphate + N6-(1,2-Dicarboxyethyl)-AMP (R01135, EC 6.3.4.4). Catalysed by adenylosuccinate synthase: PF0308.
Step 2: N6-(1,2-Dicarboxyethyl)-AMP => AMP. N6-(1,2-Dicarboxyethyl)-AMP <=> Fumarate + AMP (R01083, EC 4.3.2.2). Catalysed by adenylosuccinate lyase: PF0667.
Step 3: AMP <=> ADP. ATP + AMP <=> 2 ADP (R00127, EC 2.7.4.3). Catalysed by adenylate kinase: PF1045, PF1800; adenylate kinase: PF1134.
Step 4: ADP <=> ATP. ATP + NDP <=> ADP + Nucleoside triphosphate (R00331, EC 2.7.4.6). Catalysed by nucleoside-diphosphate kinase: PF0931.

Reaction sequence 2 (genes listed for only part of it)
Step 1: 5-Phospho-alpha-D-ribose 1-diphosphate + L-Glutamine => 5-Phosphoribosylamine. 5-Phosphoribosylamine + Diphosphate + L-Glutamate <=> L-Glutamine + 5-Phospho-alpha-D-ribose 1-diphosphate + H2O (R01072, EC 2.4.2.14). Catalysed by amidophosphoribosyltransferase: PF0154.
Step 2: 5-Phosphoribosylamine => 5'-Phosphoribosylglycinamide. ATP + 5-Phosphoribosylamine + Glycine <=> ADP + Orthophosphate + 5'-Phosphoribosylglycinamide (R04144, EC 6.3.4.13). Catalysed by phosphoribosylamine---glycine ligase: PF0422.
Step 3: 5'-Phosphoribosylglycinamide => 5'-Phosphoribosyl-N-formylglycinamide. Formate + ATP + 5'-Phosphoribosylglycinamide <=> ADP + Orthophosphate + 5'-Phosphoribosyl-N-formylglycinamide (R06974, EC 6.3.1.21). Catalysed by phosphoribosylglycinamide formyltransferase 2: PF0430.
Step 4: 5'-Phosphoribosyl-N-formylglycinamide => 2-(Formamido)-N1-(5'-phosphoribosyl)acetamidine. ATP + 5'-Phosphoribosyl-N-formylglycinamide + L-Glutamine + H2O <=> ADP + Orthophosphate + 2-(Formamido)-N1-(5'-phosphoribosyl)acetamidine + L-Glutamate (R04463, EC 6.3.5.3). Catalysed by phosphoribosylformylglycinamidine synthase subunit PurS: PF0197; phosphoribosylformylglycinamidine synthase subunit PurQ / glutaminase: PF0198; phosphoribosylformylglycinamidine synthase subunit PurL: PF0199.
Step 5: 2-(Formamido)-N1-(5'-phosphoribosyl)acetamidine => Aminoimidazole ribotide. ATP + 2-(Formamido)-N1-(5'-phosphoribosyl)acetamidine <=> ADP + Orthophosphate + Aminoimidazole ribotide (R04208, EC 6.3.3.1). Catalysed by phosphoribosylformylglycinamidine cyclo-ligase: PF0431.
Step 6: Aminoimidazole ribotide => 5-Carboxyamino-1-(5-phospho-D-ribosyl)imidazole. ATP + Aminoimidazole ribotide + HCO3- <=> ADP + Orthophosphate + 5-Carboxyamino-1-(5-phospho-D-ribosyl)imidazole (R07404, EC 6.3.4.18). Catalysed by 5-(carboxyamino)imidazole ribonucleotide synthase: PF0426.
Step 7: 5-Carboxyamino-1-(5-phospho-D-ribosyl)imidazole <=> 1-(5-Phospho-D-ribosyl)-5-amino-4-imidazolecarboxylate (R07405, EC 5.4.99.18). Catalysed by 5-(carboxyamino)imidazole ribonucleotide mutase: PF0427.
Step 8: 1-(5-Phospho-D-ribosyl)-5-amino-4-imidazolecarboxylate <=> 1-(5'-Phosphoribosyl)-5-amino-4-(N-succinocarboxamide)-imidazole. ATP + 1-(5-Phospho-D-ribosyl)-5-amino-4-imidazolecarboxylate + L-Aspartate <=> ADP + Orthophosphate + 1-(5'-Phosphoribosyl)-5-amino-4-(N-succinocarboxamide)-imidazole (R04591, EC 6.3.2.6). Catalysed by phosphoribosylaminoimidazole-succinocarboxamide synthase: PF0153.
Step 9: 1-(5'-Phosphoribosyl)-5-amino-4-(N-succinocarboxamide)-imidazole <=> 1-(5'-Phosphoribosyl)-5-amino-4-imidazolecarboxamide. 1-(5'-Phosphoribosyl)-5-amino-4-(N-succinocarboxamide)-imidazole <=> Fumarate + 1-(5'-Phosphoribosyl)-5-amino-4-imidazolecarboxamide (R04559, EC 4.3.2.2). Catalysed by adenylosuccinate lyase: PF0667.
Step 10: 1-(5'-Phosphoribosyl)-5-amino-4-imidazolecarboxamide => 1-(5'-Phosphoribosyl)-5-formamido-4-imidazolecarboxamide. Formate + ATP + 1-(5'-Phosphoribosyl)-5-amino-4-imidazolecarboxamide <=> ADP + Orthophosphate + 1-(5'-Phosphoribosyl)-5-formamido-4-imidazolecarboxamide (R06975, EC 6.3.4.23). Catalysed by 5-formaminoimidazole-4-carboxamide-1-(beta)-D-ribofuranosyl 5'-monophosphate synthetase: PF0421, PF1517.
Step 11: 1-(5'-Phosphoribosyl)-5-formamido-4-imidazolecarboxamide <=> IMP. Reaction R01127. No gene is listed for this step.

Reaction sequence 3 (genes listed for only part of it)
Step 1: IMP => Xanthosine 5'-phosphate. IMP + NAD+ + H2O <=> Xanthosine 5'-phosphate + NADH + H+ (R01130, EC 1.1.1.205). Catalysed by IMP dehydrogenase: PF0285.
Step 2: Xanthosine 5'-phosphate => GMP. ATP + Xanthosine 5'-phosphate + Ammonia <=> AMP + Diphosphate + GMP (R01230, EC 6.3.5.2). Catalysed by GMP synthase (glutamine-hydrolysing): PF1515, PF1516. Alternatively: ATP + Xanthosine 5'-phosphate + L-Glutamine + H2O <=> AMP + Diphosphate + GMP + L-Glutamate (R01231, EC 6.3.5.2). Catalysed by GMP synthase (glutamine-hydrolysing): PF1515, PF1516.
Step 3: GMP <=> GDP. Reaction R00332. No gene is listed for this step.
Step 4: GDP <=> GTP. ATP + GDP <=> ADP + GTP (R00330, EC 2.7.4.6). Catalysed by nucleoside-diphosphate kinase: PF0931.

Reaction sequence 4
Step 1: ADP => dADP. dADP + Thioredoxin disulfide + H2O <=> Thioredoxin + ADP (R02017, EC 1.17.4.1). Catalysed by ribonucleoside-diphosphate reductase alpha chain: PF0440.
Step 2: dADP <=> dATP. ATP + dADP <=> ADP + dATP (R01137, EC 2.7.4.6). Catalysed by nucleoside-diphosphate kinase: PF0931.
Step 3: New starting compound: GDP => dGDP. dGDP + Thioredoxin disulfide + H2O <=> GDP + Thioredoxin (R02019, EC 1.17.4.1). Catalysed by ribonucleoside-diphosphate reductase alpha chain: PF0440.
Step 4: dGDP <=> dGTP. ATP + dGDP <=> ADP + dGTP (R01857, EC 2.7.4.6). Catalysed by nucleoside-diphosphate kinase: PF0931.
Step 5: New starting compound: CDP => dCDP. dCDP + Thioredoxin disulfide + H2O <=> Thioredoxin + CDP (R02024, EC 1.17.4.1). Catalysed by ribonucleoside-diphosphate reductase alpha chain: PF0440.
Step 6: dCDP => dCTP. ATP + dCDP <=> ADP + dCTP (R02326, EC 2.7.4.6). Catalysed by nucleoside-diphosphate kinase: PF0931.
Step 7: New starting compound: UDP => dUDP. dUDP + Thioredoxin disulfide + H2O <=> Thioredoxin + UDP (R02018, EC 1.17.4.1). Catalysed by ribonucleoside-diphosphate reductase alpha chain: PF0440.
Step 8: dUDP => dUTP. ATP + dUDP <=> ADP + dUTP (R02331, EC 2.7.4.6). Catalysed by nucleoside-diphosphate kinase: PF0931.

Further reactions
Guanosine <=> Guanine. Guanosine + Orthophosphate <=> Guanine + alpha-D-Ribose 1-phosphate (R02147, EC 2.4.2.15). Catalysed by guanosine phosphorylase: PF0853.
D-Ribose 5-phosphate => 5-Phospho-alpha-D-ribose 1-diphosphate. ATP + D-Ribose 5-phosphate <=> AMP + 5-Phospho-alpha-D-ribose 1-diphosphate (R01049, EC 2.7.6.1). Catalysed by ribose-phosphate pyrophosphokinase: PF0236.
dAMP <=> dADP. ATP + dAMP <=> ADP + dADP (R01547, EC 2.7.4.3). Catalysed by adenylate kinase: PF1045, PF1800; adenylate kinase: PF1134.
AMP => Adenine. AMP + Orthophosphate <=> Adenine + D-Ribose 1,5-bisphosphate (R10836, EC 2.4.2.57). Catalysed by AMP phosphorylase: PF1607.
Carbamoyl phosphate => HCO3- + Ammonia. ATP + Ammonia + HCO3- <=> ADP + Carbamoyl phosphate + H2O (R00150, EC 2.7.2.2). Catalysed by carbamate kinase: PF0676.
ADP => P1,P4-Bis(5'-adenosyl)tetraphosphate. ADP + ATP <=> Orthophosphate + P1,P4-Bis(5'-adenosyl)tetraphosphate (R00126, EC 2.7.7.53). Catalysed by ATP adenylyltransferase: PF0008.
ATP => ADP. ATP + H2O <=> ADP + Orthophosphate (R00086, EC 3.6.1.15). Catalysed by nucleoside-triphosphatase: PF0501.
ATP => 3',5'-Cyclic AMP. ATP <=> 3',5'-Cyclic AMP + Diphosphate (R00089, EC 4.6.1.1). Catalysed by adenylate cyclase, class 2: PF0863, PF1859.
ATP => dATP. ATP + Formate <=> dATP + CO2 + H2O (R11634, EC 1.1.98.6). Catalysed by ribonucleoside-triphosphate reductase (formate): PF1971.
dGTP => dGMP. dGTP + H2O <=> dGMP + Diphosphate (R01855, EC 3.6.1.-). Catalysed by XTP/dITP diphosphohydrolase: PF0249.
N6-Succino-2-amino-2'-deoxyadenylate => dZMP. N6-Succino-2-amino-2'-deoxyadenylate <=> dZMP + Fumarate (R12851, EC 4.3.2.2). Catalysed by adenylosuccinate lyase: PF0667.
dZDP => dZTP. dZDP + ATP <=> dZTP + ADP (R12853, EC 2.7.4.6). Catalysed by nucleoside-diphosphate kinase: PF0931.
GTP => 3',5'-Cyclic GMP. GTP <=> 3',5'-Cyclic GMP + Diphosphate (R00434, EC 4.6.1.1). Catalysed by adenylate cyclase, class 2: PF0863, PF1859.
GTP => dGTP. GTP + Formate <=> dGTP + CO2 + H2O (R11633, EC 1.1.98.6). Catalysed by ribonucleoside-triphosphate reductase (formate): PF1971.
IDP <=> ITP. ATP + IDP <=> ADP + ITP (R00722, EC 2.7.4.6). Catalysed by nucleoside-diphosphate kinase: PF0931.
ITP => IMP. ITP + H2O <=> IMP + Diphosphate (R00720, EC 3.6.1.66). Catalysed by XTP/dITP diphosphohydrolase: PF0249.
alpha-D-Ribose 1-phosphate <=> D-Ribose 5-phosphate (R01057, EC 5.4.2.2). Catalysed by phosphomannomutase / phosphoglucomutase: PF0588.
XTP => Xanthosine 5'-phosphate. XTP + H2O <=> Xanthosine 5'-phosphate + Diphosphate (R02720, EC 3.6.1.66). Catalysed by XTP/dITP diphosphohydrolase: PF0249.
dIDP <=> dITP. ATP + dIDP <=> ADP + dITP (R03530, EC 2.7.4.6). Catalysed by nucleoside-diphosphate kinase: PF0931.
dITP => 2'-Deoxyinosine 5'-phosphate. dITP + H2O <=> 2'-Deoxyinosine 5'-phosphate + Diphosphate (R03531, EC 3.6.1.66). Catalysed by XTP/dITP diphosphohydrolase: PF0249.
Sulfate => Adenylyl sulfate. ATP + Sulfate <=> Diphosphate + Adenylyl sulfate (R00529, EC 2.7.7.4). Catalysed by sulfate adenylyltransferase: PF1220, PF1221.
Adenylyl sulfate => P1,P4-Bis(5'-adenosyl)tetraphosphate. Adenylyl sulfate + ATP <=> Sulfate + P1,P4-Bis(5'-adenosyl)tetraphosphate (R01618, EC 2.7.7.53). Catalysed by ATP adenylyltransferase: PF0008.

The pathway described above: Purine metabolism - Pyrococcus furiosus DSM 3638
KEGG pathway pfu00230
Class: Metabolism > Nucleotide metabolism

Modules complete in this genome
Adenine ribonucleotide biosynthesis, IMP => ADP,ATP (M00049)
PRPP biosynthesis, ribose-5P => PRPP (M00005)
Pentose bisphosphate pathway (nucleoside degradation), archaea, nucleoside/NMP => 3-PGA/glycerone phosphate (M00968)
